Tricarboxylic acid cycle in Microcystis aeruginosa NIES-843

Class: Carbohydrate metabolism. Proteins placed by automatic annotation (unreviewed entries).

Sub-pathway: (S)-malate from fumarate
Step 1 of 1: fumarate hydratase (EC 4.2.1.2). Genes: fumC (MAE_06900, B0JQ53)
  (S)-malate = fumarate + H2O [RHEA:12460]

Sub-pathway: isocitrate from oxaloacetate
Step 1 of 2: citrate synthase (unknown stereospecificity) (EC 2.3.3.16); citrate (Si)-synthase (EC 2.3.3.1). Genes: MAE_05230 (B0JP34)
  oxaloacetate + acetyl-CoA + H2O = citrate + CoA + H(+) [RHEA:16845]
Step 2 of 2: aconitate hydratase (EC 4.2.1.3); 2-methylisocitrate dehydratase (EC 4.2.1.99). Genes: MAE_61240 (B0JK92)
  citrate = D-threo-isocitrate [RHEA:10336]
  (2S,3R)-3-hydroxybutane-1,2,3-tricarboxylate = 2-methyl-cis-aconitate + H2O [RHEA:17941]
